One subsystem of phaeogem Fistulifera solaris, a genome-scale metabolic model of Fistulifera solaris: 6 reactions and 16 genes.

reaction | equation | compartment | EC | gene rule | PMID
carbamoyl-phosphate synthase | 2 ATP + L-glutamine + hydrogencarbonate + H2O => L-glutamate + carbamoyl phosphate + 2 ADP + phosphate + 2 H+ | cytosol | - | (FisN_17Lh107 and FisN_17Hh107) or (FisN_33Lh060 and FisN_33Hh060) or (FisN_14Hh124 and FisN_14Lh124) or (FisN_5Lh095 and FisN_5Hh095) | -
carbamoyl-phosphate synthase / aspartate carbamoyltransferase / dihydroorotase | L-aspartate + carbamoyl phosphate <=> H+ + N-carbamoyl-L-aspartate + phosphate | cytosol | - | (FisN_14Hh124 and FisN_14Lh124) or (FisN_17Lh107 and FisN_17Hh107) or (FisN_5Lh095 and FisN_5Hh095) | -
carbamoyl-phosphate synthase / aspartate carbamoyltransferase / dihydroorotase | (S)-dihydroorotate + H2O <=> H+ + N-carbamoyl-L-aspartate | cytosol | - | (FisN_14Hh124 and FisN_14Lh124) or (FisN_5Lh095 and FisN_5Hh095) or (FisN_11Hh270 and FisN_11Lh270) or (FisN_17Lh107 and FisN_17Hh107) | -
orotate phosphoribosyltransferase | orotidine 5'-phosphate + diphosphate <=> 5-phospho-α-D-ribose 1-diphosphate + orotate | cytosol | - | FisN_4Hh127 and FisN_4Lh127 | -
Orotidine-5'-phosphate carboxy-lyase | H+ + orotidine 5'-phosphate => CO2 + UMP | cytosol | - | FisN_4Hh127 and FisN_4Lh127 | -
dihydroorotate dehydrogenase | (S)-dihydroorotate + fumarate => orotate + succinate | cytosol | - | (FisN_18Lh244 and FisN_18Hh244) or (FisN_7Hh269 and FisN_7Lh269) | -

Genes: FisN_14Hh124, FisN_14Lh124, FisN_17Lh107, FisN_17Hh107, FisN_5Lh095, FisN_5Hh095, FisN_33Lh060, FisN_33Hh060, FisN_11Hh270, FisN_11Lh270, FisN_4Hh127, FisN_4Lh127, FisN_18Lh244, FisN_18Hh244, FisN_7Hh269, FisN_7Lh269

Subsystem: UMP biosynthesis II